Organism: Daucus carota
Source: MapMan bin assignment (PLAZA 5.0)

Genes assigned to this bin (4):
DCAR_001116, DCAR_013094, DCAR_019548, DCAR_022018

MapMan bin: Photosynthesis > photophosphorylation > photosystem II > assembly > thioredoxin (TRX-M)
Identifier: 1.1.1.3.22
Parent bin: Photosynthesis > photophosphorylation > photosystem II > assembly
